Organism: Phytophthora kernoviae. Proteins placed by automatic annotation (unreviewed entries).

Sub-pathway: D-glyceraldehyde 3-phosphate and glycerone phosphate from D-glucose
Step 2 of 4: glucose-6-phosphate isomerase (EC 5.3.1.9). Genes: pgi (BBO99_00003944, A0A3R7H0N5)
  alpha-D-glucose 6-phosphate = beta-D-fructose 6-phosphate [RHEA:11816]
Step 3 of 4: 6-phosphofructokinase (EC 2.7.1.11). Genes: BBO99_00007116 (A0A421GJ34)
  beta-D-fructose 6-phosphate + ATP = beta-D-fructose 1,6-bisphosphate + ADP + H(+) [RHEA:16109]
Step 4 of 4: fructose-bisphosphate aldolase (EC 4.1.2.13). Genes: BBO99_00003063 (A0A3F2RVK8)
  beta-D-fructose 1,6-bisphosphate = D-glyceraldehyde 3-phosphate + dihydroxyacetone phosphate [RHEA:14729]

Sub-pathway: D-glyceraldehyde 3-phosphate from glycerone phosphate
Step 1 of 1: triose-phosphate isomerase (EC 5.3.1.1). Genes: BBO99_00008058 (A0A3F2RFU7), BBO99_00005577 (A0A3R7J6L5)
  D-glyceraldehyde 3-phosphate = dihydroxyacetone phosphate [RHEA:18585]

Sub-pathway: pyruvate from D-glyceraldehyde 3-phosphate
Step 2 of 5: phosphoglycerate kinase (EC 2.7.2.3). Genes: BBO99_00001176 (A0A3R7HMY5), BBO99_00004850 (A0A3R7NGE1)
  (2R)-3-phosphoglycerate + ATP = (2R)-3-phospho-glyceroyl phosphate + ADP [RHEA:14801]
Step 5 of 5: pyruvate kinase (EC 2.7.1.40). Genes: BBO99_00007655 (A0A3R7GV60), BBO99_00004854 (A0A3R7KUC6), BBO99_00004569 (A0A3R7KUN4), BBO99_00003044 (A0A421GVF3)
  pyruvate + ATP = phosphoenolpyruvate + ADP + H(+) [RHEA:18157]

Not placed at a step:
Other members. Genes: BBO99_00009142 (A0A3R7HCX9), BBO99_00000448 (A0A3R7K422), BBO99_00005308 (A0A3R7KTU1), BBO99_00006077 (A0A3R7MT66)

Pathway: glycolysis (carbohydrate degradation) in Phytophthora kernoviae.
